One subsystem of EMBL GEMs Sphingomonas wittichii RW1, a genome-scale metabolic model of Sphingomonas wittichii RW1: 6 reactions and 8 genes.
The model file names no subsystems; reactions are grouped by the subsystem or pathway that their identifiers have in BiGG, VMH, KEGG or MetaCyc, so a group may be only a fragment of its pathway.

- 3-(4-Hydroxyphenyl)pyruvate + O2 → CO2 + Homogentisate in the cytosol. 4 Hydroxyphenylpyruvateoxygen oxidoreductase (EC 1.13.11.27), encoded by WP_012050049.1.
- O2 + Homogentisate → H+ + 4 Maleylacetoacetate in the cytosol. Homogentisateoxygen 1 2 oxidoreductase  decyclizing (EC 1.13.11.5), encoded by WP_041379793.1.
- 4 Maleylacetoacetate → 4 Fumarylacetoacetate in the cytosol. Maleylacetoacetate isomerase (EC 5.2.1.2), encoded by WP_011950677.1 or WP_012048781.1.
- H2O + 4 Fumarylacetoacetate → Acetoacetate + Fumarate + H+ in the cytosol. Fumarylacetoacetase (EC 3.7.1.2), encoded by WP_012050047.1.
- 2-Hydroxyhepta-2-4-dienedioate ⇌ 2-Oxohept-3-ene-1,7-dioate in the cytosol. 2-hydroxyhepta-2,4-diene-1,7-dioate isomerase, encoded by WP_012050487.1 or WP_041379375.1.
- H2O + 2-Oxohept-3-ene-1,7-dioate → 2,4-Dihydroxyhept-2-enedioate in the cytosol. 2-oxo-hept-3-ene-1,7-dioate hydratase (EC 4.2.1.-), encoded by WP_012050491.1.

Genes: WP_012050049.1, WP_012050047.1, WP_041379793.1, WP_012050487.1, WP_041379375.1, WP_011950677.1, WP_012048781.1, WP_012050491.1

Subsystem: Tyrosine metabolism